Organism: Frankia casuarinae. Proteins placed by automatic annotation (unreviewed entries).

Other members. Genes: Francci3_0823 (Q2JET5)

Pathway: hopanoid biosynthesis (secondary metabolite biosynthesis) in Frankia casuarinae.
